AMP biosynthesis via salvage pathway in Solibacillus isronensis B3W22

Class: Purine metabolism. Proteins placed by automatic annotation (unreviewed entries).

Sub-pathway: AMP from ADP
Step 1 of 1: adenylate kinase (EC 2.7.4.3). Genes: adk (B857_02489, K1KKJ8)
  AMP + ATP = 2 ADP [RHEA:12973]

Sub-pathway: AMP from adenine
Step 1 of 1: adenine phosphoribosyltransferase (EC 2.4.2.7). Genes: apt (B857_03017, K1KWM2)
  AMP + diphosphate = 5-phospho-alpha-D-ribose 1-diphosphate + adenine [RHEA:16609]
